UMP biosynthesis via de novo pathway in Prevotella nigrescens CC14M

Class: Pyrimidine metabolism. Proteins placed by automatic annotation (unreviewed entries).

Sub-pathway: (S)-dihydroorotate from bicarbonate
Step 1 of 3: carbamoyl-phosphate synthase (glutamine-hydrolyzing) (EC 6.3.5.5); glutaminase (EC 3.5.1.2). Genes: carA (HMPREF1173_00230, V8CQT8)
  hydrogencarbonate + L-glutamine + 2 ATP + H2O = carbamoyl phosphate + L-glutamate + 2 ADP + phosphate + 2 H(+) [RHEA:18633]
  L-glutamine + H2O = L-glutamate + NH4(+) [RHEA:15889]
Step 2 of 3: aspartate carbamoyltransferase (EC 2.1.3.2). Genes: pyrB (HMPREF1173_01146, V8CNG7)
  carbamoyl phosphate + L-aspartate = N-carbamoyl-L-aspartate + phosphate + H(+) [RHEA:20013]

Sub-pathway: UMP from orotate
Step 1 of 2: orotate phosphoribosyltransferase (EC 2.4.2.10). Genes: pyrE (HMPREF1173_01404, V8CP27)
  orotidine 5'-phosphate + diphosphate = orotate + 5-phospho-alpha-D-ribose 1-diphosphate [RHEA:10380]
Step 2 of 2: orotidine-5'-phosphate decarboxylase (EC 4.1.1.23). Genes: pyrF (HMPREF1173_00105, V8CS11)
  orotidine 5'-phosphate + H(+) = UMP + CO2 [RHEA:11596]

Not placed at a step:
Member. Genes: pyrD (HMPREF1173_01701, V8CLM2)
  (S)-dihydroorotate + A = orotate + AH2 [RHEA:18073]
Other members. Genes: pyrK (HMPREF1173_01702, V8CLP1)
